A KEGG organism pathway
Organism: Cydia strobilella (spruce-seed moth) (Eukaryotes > Animals > Insects > Lepidoptera)
The steps and any description are KEGG's general ones. This genome's genes are matched to them by orthology.

Genes:
* Dhfr (134752647): dihydrofolate reductase [K00287; EC 1.5.1.3]
* pug (134748292): C-1-tetrahydrofolate synthase, cytoplasmic isoform X1 [K00288; EC 1.5.1.5, 3.5.4.9, 6.3.4.3]
* 134741076: homocysteine S-methyltransferase-like [K00547; EC 2.1.1.10]
* Tyms (134741384): thymidylate synthase [K00560; EC 2.1.1.45]
* Shmt (134744427): serine hydroxymethyltransferase [K00600; EC 2.1.2.1]
* 134754667: folylpolyglutamate synthase, mitochondrial-like [K01930; EC 6.3.2.17]
* Mthfs (134749576): 5-formyltetrahydrofolate cyclo-ligase isoform X1 [K01934; EC 6.3.3.2]
* MRP (134745352): multidrug resistance-associated protein 1 [K05665; EC 7.6.2.3]
* 134753617: probable multidrug resistance-associated protein lethal(2)03659 [K05673]
* 134754055: ATP-binding cassette subfamily C member 4-like isoform X1 [K05673]
* 134754620: ATP-binding cassette subfamily C member 4-like [K05673]
* 134754813: ATP-binding cassette sub-family C member 4-like isoform X1 [K05673]
* 134754815: ATP-binding cassette subfamily C member 4-like [K05673]
* 134754829: ATP-binding cassette sub-family C member 4-like isoform X1 [K05673]
* 134749343: probable peptidoglycan muropeptide transporter SLC46 [K14613]
* 134749386: probable peptidoglycan muropeptide transporter SLC46 [K14613]

This pathway is Folate transport and metabolism - Cydia strobilella (spruce-seed moth).
KEGG pathway cstb04981
Class: Organismal Systems > Digestive system
